Organism: Medioppia subpectinata. Proteins placed by automatic annotation (unreviewed entries).

Other members. Genes: OSB1V03_LOCUS9260 (A0A7R9KT64)

Pathway: protein neddylation (protein modification) in Medioppia subpectinata.
